Pathway: Nucleotide excision repair - Spiroplasma apis
KEGG pathway sapi03420
Organism: Spiroplasma apis (Prokaryotes > Bacteria > Mycoplasmatota > Spiroplasma)
Derived from the reference map by orthology, which does not show that the pathway is active here.
Class: Genetic Information Processing > Replication and repair

Nucleotide excision repair (NER) is a mechanism to recognize and repair bulky DNA damage caused by compounds, environmental carcinogens, and exposure to UV-light. In humans hereditary defects in the NER pathway are linked to at least three diseases: xeroderma pigmentosum (XP), Cockayne syndrome (CS), and trichothiodystrophy (TTD). The repair of damaged DNA involves at least 30 polypeptides within two different sub-pathways of NER known as transcription-coupled repair (TCR-NER) and global genome repair (GGR-NER). TCR refers to the expedited repair of lesions located in the actively transcribed strand of genes by RNA polymerase II (RNAP II). In GGR-NER the first step of damage recognition involves XPC-hHR23B complex together with XPE complex (in prokaryotes, uvrAB complex). The following steps of GGR-NER and TCR-NER are similar.

Genes
- uvrA (SAPIS_v1c00600): excinuclease ABC subunit A [K03701]
- uvrB (SAPIS_v1c00590): excinuclease ABC subunit B [K03702]
- uvrC (SAPIS_v1c02460): excinuclease ABC subunit C [K03703]
- pcrA (SAPIS_v1c00990): ATP-dependent DNA helicase [K03657; EC 5.6.2.4]
- polA2 (SAPIS_v1c08560): DNA polymerase I [K02335; EC 2.7.7.7]
- ligA (SAPIS_v1c01090): NAD-dependent DNA ligase [K01972; EC 6.5.1.2]
